MapMan bin: Cellular respiration > glycolysis > cytosolic glycolysis > phosphofructokinase activities > pyrophosphate-dependent phosphofructokinase
Species: Actinidia chinensis
Database: MapMan bin assignment (PLAZA 5.0)
Identifier: 2.1.1.1.2
Parent bin: Cellular respiration > glycolysis > cytosolic glycolysis > phosphofructokinase activities

Genes assigned to this bin (5):
Actinidia02341 Actinidia15552 Actinidia17088 Actinidia13737 Actinidia37903
